XMP biosynthesis via de novo pathway in Nasonia vitripennis

Class: Purine metabolism. Proteins placed by automatic annotation (unreviewed entries).

Sub-pathway: XMP from IMP
Step 1 of 1: IMP dehydrogenase (EC 1.1.1.205). Genes: LOC100114788 (A0A7M7T9R4)
  IMP + NAD(+) + H2O = XMP + NADH + H(+) [RHEA:11708]
